Organism: Aminipila luticellarii. Proteins placed by automatic annotation (unreviewed entries).

Sub-pathway: acetyl-CoA from acetate
Step 1 of 2: acetate kinase (EC 2.7.2.1). Genes: ackA (EQM06_05960, A0A410PV66)
  acetate + ATP = acetyl phosphate + ADP [RHEA:11352]

Pathway: acetyl-CoA biosynthesis (metabolic intermediate biosynthesis) in Aminipila luticellarii.
